Glycerol degradation via glycerol kinase pathway in Microbotryum saponariae

Class: Polyol metabolism. Proteins placed by automatic annotation (unreviewed entries).

Other members. Genes: BZ3500_MVSOF-1268-A1-R1_CHR8-2G10237 (A0A2X0KVS0)
